A KEGG organism pathway
Organism: Corynebacterium afermentans subsp. lipophilum (Prokaryotes > Bacteria > Actinomycetota > Corynebacterium)
Genes are placed on KEGG's reference pathway by orthology. The organism may not use every step.

Reaction sequence 1
Step 1: 5-Phospho-alpha-D-ribose 1-diphosphate + L-Glutamine => 5-Phosphoribosylamine. 5-Phosphoribosylamine + Diphosphate + L-Glutamate <=> L-Glutamine + 5-Phospho-alpha-D-ribose 1-diphosphate + H2O (R01072, EC 2.4.2.14). Catalysed by amidophosphoribosyltransferase: purF (CAFEL_09140).
Step 2: 5-Phosphoribosylamine => 5'-Phosphoribosylglycinamide. ATP + 5-Phosphoribosylamine + Glycine <=> ADP + Orthophosphate + 5'-Phosphoribosylglycinamide (R04144, EC 6.3.4.13). Catalysed by phosphoribosylamine---glycine ligase: purD (CAFEL_09220).
Step 3: 5'-Phosphoribosylglycinamide => 5'-Phosphoribosyl-N-formylglycinamide. 10-Formyltetrahydrofolate + 5'-Phosphoribosylglycinamide <=> Tetrahydrofolate + 5'-Phosphoribosyl-N-formylglycinamide (R04325, EC 2.1.2.2). Catalysed by phosphoribosylglycinamide formyltransferase 1: purN (CAFEL_03270). Alternatively: Formate + ATP + 5'-Phosphoribosylglycinamide <=> ADP + Orthophosphate + 5'-Phosphoribosyl-N-formylglycinamide (R06974, EC 6.3.1.21). Catalysed by phosphoribosylglycinamide formyltransferase 2: purT (CAFEL_09705).
Step 4: 5'-Phosphoribosyl-N-formylglycinamide => 2-(Formamido)-N1-(5'-phosphoribosyl)acetamidine. ATP + 5'-Phosphoribosyl-N-formylglycinamide + L-Glutamine + H2O <=> ADP + Orthophosphate + 2-(Formamido)-N1-(5'-phosphoribosyl)acetamidine + L-Glutamate (R04463, EC 6.3.5.3). Catalysed by phosphoribosylformylglycinamidine synthase subunit PurS: CAFEL_09165; phosphoribosylformylglycinamidine synthase subunit PurQ / glutaminase: purQ (CAFEL_09160); phosphoribosylformylglycinamidine synthase subunit PurL: purL (CAFEL_09155).
Step 5: 2-(Formamido)-N1-(5'-phosphoribosyl)acetamidine => Aminoimidazole ribotide. ATP + 2-(Formamido)-N1-(5'-phosphoribosyl)acetamidine <=> ADP + Orthophosphate + Aminoimidazole ribotide (R04208, EC 6.3.3.1). Catalysed by phosphoribosylformylglycinamidine cyclo-ligase: purM (CAFEL_09135).
Step 6: Aminoimidazole ribotide => 5-Carboxyamino-1-(5-phospho-D-ribosyl)imidazole. ATP + Aminoimidazole ribotide + HCO3- <=> ADP + Orthophosphate + 5-Carboxyamino-1-(5-phospho-D-ribosyl)imidazole (R07404, EC 6.3.4.18). Catalysed by 5-(carboxyamino)imidazole ribonucleotide synthase: purK (CAFEL_02445).
Step 7: 5-Carboxyamino-1-(5-phospho-D-ribosyl)imidazole <=> 1-(5-Phospho-D-ribosyl)-5-amino-4-imidazolecarboxylate (R07405, EC 5.4.99.18). Catalysed by 5-(carboxyamino)imidazole ribonucleotide mutase: purE (CAFEL_02450).
Step 8: 1-(5-Phospho-D-ribosyl)-5-amino-4-imidazolecarboxylate <=> 1-(5'-Phosphoribosyl)-5-amino-4-(N-succinocarboxamide)-imidazole. ATP + 1-(5-Phospho-D-ribosyl)-5-amino-4-imidazolecarboxylate + L-Aspartate <=> ADP + Orthophosphate + 1-(5'-Phosphoribosyl)-5-amino-4-(N-succinocarboxamide)-imidazole (R04591, EC 6.3.2.6). Catalysed by phosphoribosylaminoimidazole-succinocarboxamide synthase: purC (CAFEL_09205).
Step 9: 1-(5'-Phosphoribosyl)-5-amino-4-(N-succinocarboxamide)-imidazole <=> 1-(5'-Phosphoribosyl)-5-amino-4-imidazolecarboxamide. 1-(5'-Phosphoribosyl)-5-amino-4-(N-succinocarboxamide)-imidazole <=> Fumarate + 1-(5'-Phosphoribosyl)-5-amino-4-imidazolecarboxamide (R04559, EC 4.3.2.2). Catalysed by adenylosuccinate lyase: purB (CAFEL_09215).
Step 10: 1-(5'-Phosphoribosyl)-5-amino-4-imidazolecarboxamide => 1-(5'-Phosphoribosyl)-5-formamido-4-imidazolecarboxamide. 10-Formyltetrahydrofolate + 1-(5'-Phosphoribosyl)-5-amino-4-imidazolecarboxamide <=> Tetrahydrofolate + 1-(5'-Phosphoribosyl)-5-formamido-4-imidazolecarboxamide (R04560, EC 2.1.2.3). Catalysed by phosphoribosylaminoimidazolecarboxamide formyltransferase / IMP cyclohydrolase: purH (CAFEL_03275).
Step 11: 1-(5'-Phosphoribosyl)-5-formamido-4-imidazolecarboxamide <=> IMP. IMP + H2O <=> 1-(5'-Phosphoribosyl)-5-formamido-4-imidazolecarboxamide (R01127, EC 3.5.4.10). Catalysed by phosphoribosylaminoimidazolecarboxamide formyltransferase / IMP cyclohydrolase: purH.

Reaction sequence 2
Step 1: IMP => Xanthosine 5'-phosphate. IMP + NAD+ + H2O <=> Xanthosine 5'-phosphate + NADH + H+ (R01130, EC 1.1.1.205). Catalysed by IMP dehydrogenase: guaB (CAFEL_02050), CAFEL_02055.
Step 2: Xanthosine 5'-phosphate => GMP. ATP + Xanthosine 5'-phosphate + Ammonia <=> AMP + Diphosphate + GMP (R01230, EC 6.3.5.2). Catalysed by GMP synthase (glutamine-hydrolysing): guaA1 (CAFEL_02065), guaA2 (CAFEL_05815). Alternatively: ATP + Xanthosine 5'-phosphate + L-Glutamine + H2O <=> AMP + Diphosphate + GMP + L-Glutamate (R01231, EC 6.3.5.2). Catalysed by GMP synthase (glutamine-hydrolysing): guaA1, guaA2.
Step 3: GMP <=> GDP. ATP + GMP <=> ADP + GDP (R00332, EC 2.7.4.8). Catalysed by guanylate kinase: gmk (CAFEL_06075).
Step 4: GDP <=> GTP. ATP + GDP <=> ADP + GTP (R00330, EC 2.7.4.6). Catalysed by nucleoside-diphosphate kinase: ndk (CAFEL_08480).

Reaction sequence 3
Step 1: IMP => N6-(1,2-Dicarboxyethyl)-AMP. GTP + IMP + L-Aspartate <=> GDP + Orthophosphate + N6-(1,2-Dicarboxyethyl)-AMP (R01135, EC 6.3.4.4). Catalysed by adenylosuccinate synthase: purA (CAFEL_09710).
Step 2: N6-(1,2-Dicarboxyethyl)-AMP => AMP. N6-(1,2-Dicarboxyethyl)-AMP <=> Fumarate + AMP (R01083, EC 4.3.2.2). Catalysed by adenylosuccinate lyase: purB.
Step 3: AMP <=> ADP. ATP + AMP <=> 2 ADP (R00127, EC 2.7.4.3). Catalysed by adenylate kinase: adk (CAFEL_01845).
Step 4: ADP <=> ATP. ATP + NDP <=> ADP + Nucleoside triphosphate (R00331, EC 2.7.4.6). Catalysed by nucleoside-diphosphate kinase: ndk.

Reaction sequence 4
Step 1: ADP => dADP. dADP + Thioredoxin disulfide + H2O <=> Thioredoxin + ADP (R02017, EC 1.17.4.1). Catalysed by ribonucleoside-diphosphate reductase alpha chain: nrdE2 (CAFEL_08875); ribonucleoside-diphosphate reductase beta chain: nrdF2 (CAFEL_08865).
Step 2: dADP <=> dATP. ATP + dADP <=> ADP + dATP (R01137, EC 2.7.4.6). Catalysed by nucleoside-diphosphate kinase: ndk.
Step 3: New starting compound: GDP => dGDP. dGDP + Thioredoxin disulfide + H2O <=> GDP + Thioredoxin (R02019, EC 1.17.4.1). Catalysed by ribonucleoside-diphosphate reductase alpha chain: nrdE2; ribonucleoside-diphosphate reductase beta chain: nrdF2.
Step 4: dGDP <=> dGTP. ATP + dGDP <=> ADP + dGTP (R01857, EC 2.7.4.6). Catalysed by nucleoside-diphosphate kinase: ndk.
Step 5: New starting compound: CDP => dCDP. dCDP + Thioredoxin disulfide + H2O <=> Thioredoxin + CDP (R02024, EC 1.17.4.1). Catalysed by ribonucleoside-diphosphate reductase alpha chain: nrdE2; ribonucleoside-diphosphate reductase beta chain: nrdF2.
Step 6: dCDP => dCTP. ATP + dCDP <=> ADP + dCTP (R02326, EC 2.7.4.6). Catalysed by nucleoside-diphosphate kinase: ndk.
Step 7: New starting compound: UDP => dUDP. dUDP + Thioredoxin disulfide + H2O <=> Thioredoxin + UDP (R02018, EC 1.17.4.1). Catalysed by ribonucleoside-diphosphate reductase alpha chain: nrdE2; ribonucleoside-diphosphate reductase beta chain: nrdF2.
Step 8: dUDP => dUTP. ATP + dUDP <=> ADP + dUTP (R02331, EC 2.7.4.6). Catalysed by nucleoside-diphosphate kinase: ndk.

Reaction sequence 5 (genes listed for only part of it)
Step 1: AMP => IMP. Reaction R00181. No gene is listed for this step.
Step 2: IMP => Inosine. IMP + H2O <=> Inosine + Orthophosphate (R01126, EC 3.1.3.5). Catalysed by 5'-nucleotidase: yhcR1 (CAFEL_04040), yhcR2 (CAFEL_06240); 5'-nucleotidase: nagD (CAFEL_07810).
Step 3: From the substrate of step 1: AMP => Adenosine. AMP + H2O <=> Adenosine + Orthophosphate (R00183, EC 3.1.3.5). Catalysed by 5'-nucleotidase: yhcR1, yhcR2; 5'-nucleotidase: nagD.
Step 4: Adenosine => Inosine. Adenosine + H2O <=> Inosine + Ammonia (R01560, EC 3.5.4.4). Catalysed by purine-nucleoside/S-methyl-5'-thioadenosine phosphorylase / adenosine deaminase: yfiH (CAFEL_07390).
Step 5: Inosine <=> Hypoxanthine. Inosine + Orthophosphate <=> Hypoxanthine + alpha-D-Ribose 1-phosphate (R01863, EC 2.4.2.1). Catalysed by purine-nucleoside/S-methyl-5'-thioadenosine phosphorylase / adenosine deaminase: yfiH.
Step 6: Hypoxanthine => Xanthine. Reaction R01768 or R01769. No gene is listed for this step.
Step 7: Xanthine => Urate. Reaction R02103 or R02107. No gene is listed for this step.

Reaction sequence 6 (genes listed for only part of it)
Step 1: GMP => Guanosine. GMP + H2O <=> Guanosine + Orthophosphate (R01227, EC 3.1.3.5). Catalysed by 5'-nucleotidase: yhcR1, yhcR2; 5'-nucleotidase: nagD.
Step 2: Guanosine <=> Guanine. Guanosine + Orthophosphate <=> Guanine + alpha-D-Ribose 1-phosphate (R02147, EC 2.4.2.1). Catalysed by purine-nucleoside/S-methyl-5'-thioadenosine phosphorylase / adenosine deaminase: yfiH.
Step 3: Guanine => Xanthine. Reaction R01676. No gene is listed for this step.
Step 4: Xanthine => Urate. Reaction R02103 or R02107. No gene is listed for this step.

Further reactions
  D-Ribose 5-phosphate => 5-Phospho-alpha-D-ribose 1-diphosphate. ATP + D-Ribose 5-phosphate <=> AMP + 5-Phospho-alpha-D-ribose 1-diphosphate (R01049, EC 2.7.6.1). Catalysed by ribose-phosphate pyrophosphokinase: prs (CAFEL_03695).
  1-(5'-Phosphoribosyl)-5-amino-4-imidazolecarboxamide <=> 5-Amino-4-imidazolecarboxyamide. 1-(5'-Phosphoribosyl)-5-amino-4-imidazolecarboxamide + Diphosphate <=> 5-Amino-4-imidazolecarboxyamide + 5-Phospho-alpha-D-ribose 1-diphosphate (R04378, EC 2.4.2.7). Catalysed by adenine phosphoribosyltransferase: apt (CAFEL_06250).
  AMP => Adenine. AMP + H2O <=> Adenine + D-Ribose 5-phosphate (R00182, EC 3.2.2.4). Catalysed by AMP nucleosidase: amn (CAFEL_00290).
  Hypoxanthine => IMP. IMP + Diphosphate <=> Hypoxanthine + 5-Phospho-alpha-D-ribose 1-diphosphate (R01132, EC 2.4.2.8). Catalysed by hypoxanthine phosphoribosyltransferase: hpt (CAFEL_09435).
  dAMP <=> dADP. ATP + dAMP <=> ADP + dADP (R01547, EC 2.7.4.3). Catalysed by adenylate kinase: adk.
  dAMP <=> Deoxyadenosine. dAMP + H2O <=> Deoxyadenosine + Orthophosphate (R02088, EC 3.1.3.5). Catalysed by 5'-nucleotidase: yhcR1, yhcR2; 5'-nucleotidase: nagD.
  AMP <=> Adenine. AMP + Diphosphate <=> Adenine + 5-Phospho-alpha-D-ribose 1-diphosphate (R00190, EC 2.4.2.7). Catalysed by adenine phosphoribosyltransferase: apt.
  Inosine => Hypoxanthine. Inosine + H2O <=> Hypoxanthine + D-Ribose (R01770, EC 3.2.2.1, 3.2.2.2). Catalysed by purine nucleosidase: rihA1 (CAFEL_04380); inosine/uridine nucleosidase: rihB (CAFEL_07850).
  Adenosine => Adenine. Adenosine + H2O <=> Adenine + D-Ribose (R01245, EC 3.2.2.1). Catalysed by purine nucleosidase: rihA1.
  Adenosine <=> Adenine. Adenosine + Orthophosphate <=> Adenine + alpha-D-Ribose 1-phosphate (R01561, EC 2.4.2.1). Catalysed by purine-nucleoside/S-methyl-5'-thioadenosine phosphorylase / adenosine deaminase: yfiH.
  Xanthine => Xanthosine 5'-phosphate. Xanthosine 5'-phosphate + Diphosphate <=> Xanthine + 5-Phospho-alpha-D-ribose 1-diphosphate (R02142, EC 2.4.2.8). Catalysed by hypoxanthine phosphoribosyltransferase: hpt.
  Xanthosine 5'-phosphate => Xanthosine. Xanthosine 5'-phosphate + H2O <=> Xanthosine + Orthophosphate (R02719, EC 3.1.3.5). Catalysed by 5'-nucleotidase: yhcR1, yhcR2; 5'-nucleotidase: nagD.
  Xanthosine => Xanthine. Xanthosine + H2O <=> Xanthine + D-Ribose (R02143, EC 3.2.2.1). Catalysed by purine nucleosidase: rihA1.
  ADP => P1,P4-Bis(5'-adenosyl)tetraphosphate. ADP + ATP <=> Orthophosphate + P1,P4-Bis(5'-adenosyl)tetraphosphate (R00126, EC 2.7.7.53). Catalysed by ATP adenylyltransferase: CAFEL_06310.
  ATP => 3',5'-Cyclic AMP. ATP <=> 3',5'-Cyclic AMP + Diphosphate (R00089, EC 4.6.1.1). Catalysed by adenylate cyclase: cyaB (CAFEL_00880).
  Guanosine => Guanine. Guanosine + H2O <=> Guanine + D-Ribose (R01677, EC 3.2.2.1). Catalysed by purine nucleosidase: rihA1.
  Guanine => GMP. GMP + Diphosphate <=> Guanine + 5-Phospho-alpha-D-ribose 1-diphosphate (R01229, EC 2.4.2.8). Catalysed by hypoxanthine phosphoribosyltransferase: hpt.
  dGTP => dGMP. dGTP + H2O <=> dGMP + Diphosphate (R01855, EC 3.6.1.-). Catalysed by XTP/dITP diphosphohydrolase: CAFEL_08810.
  dGMP <=> Deoxyguanosine. dGMP + H2O <=> Deoxyguanosine + Orthophosphate (R01968, EC 3.1.3.5). Catalysed by 5'-nucleotidase: yhcR1, yhcR2; 5'-nucleotidase: nagD.
  dGMP <=> dGDP. ATP + dGMP <=> ADP + dGDP (R02090, EC 2.7.4.8). Catalysed by guanylate kinase: gmk.
  N6-Succino-2-amino-2'-deoxyadenylate => dZMP. N6-Succino-2-amino-2'-deoxyadenylate <=> dZMP + Fumarate (R12851, EC 4.3.2.2). Catalysed by adenylosuccinate lyase: purB.
  dZMP => dZDP. dZMP + ATP <=> dZDP + ADP (R12852, EC 2.7.4.8). Catalysed by guanylate kinase: gmk.
  dZDP => dZTP. dZDP + ATP <=> dZTP + ADP (R12853, EC 2.7.4.6). Catalysed by nucleoside-diphosphate kinase: ndk.
  dGTP => Deoxyguanosine. dGTP + H2O <=> Deoxyguanosine + Triphosphate (R01856, EC 3.1.5.1). Catalysed by dGTPase: dgt (CAFEL_08120).
  GTP => Guanosine 3'-diphosphate 5'-triphosphate. ATP + GTP <=> AMP + Guanosine 3'-diphosphate 5'-triphosphate (R00429, EC 2.7.6.5). Catalysed by GTP diphosphokinase / guanosine-3',5'-bis(diphosphate) 3'-diphosphatase: relA (CAFEL_06245).
  Guanosine 3'-diphosphate 5'-triphosphate <=> Guanosine 3',5'-bis(diphosphate). Guanosine 3'-diphosphate 5'-triphosphate + H2O <=> Guanosine 3',5'-bis(diphosphate) + Orthophosphate (R03409, EC 3.6.1.11, 3.6.1.40). Catalysed by exopolyphosphatase / guanosine-5'-triphosphate,3'-diphosphate pyrophosphatase: ppx (CAFEL_01110), gppA (CAFEL_08020).
  Guanosine 3',5'-bis(diphosphate) <=> GDP. Guanosine 3',5'-bis(diphosphate) + H2O <=> GDP + Diphosphate (R00336, EC 3.1.7.2). Catalysed by GTP diphosphokinase / guanosine-3',5'-bis(diphosphate) 3'-diphosphatase: relA.
  GTP => 3',5'-Cyclic GMP. GTP <=> 3',5'-Cyclic GMP + Diphosphate (R00434, EC 4.6.1.1). Catalysed by adenylate cyclase: cyaB.
  IDP <=> ITP. ATP + IDP <=> ADP + ITP (R00722, EC 2.7.4.6). Catalysed by nucleoside-diphosphate kinase: ndk.
  ITP => IMP. ITP + H2O <=> IMP + Diphosphate (R00720, EC 3.6.1.66). Catalysed by XTP/dITP diphosphohydrolase: CAFEL_08810.
  alpha-D-Ribose 1-phosphate <=> D-Ribose 5-phosphate (R01057, EC 5.4.2.2). Catalysed by phosphoglucomutase: pgm (CAFEL_08955).
  XTP => Xanthosine 5'-phosphate. XTP + H2O <=> Xanthosine 5'-phosphate + Diphosphate (R02720, EC 3.6.1.66). Catalysed by XTP/dITP diphosphohydrolase: CAFEL_08810.
  dIDP <=> dITP. ATP + dIDP <=> ADP + dITP (R03530, EC 2.7.4.6). Catalysed by nucleoside-diphosphate kinase: ndk.
  dITP => 2'-Deoxyinosine 5'-phosphate. dITP + H2O <=> 2'-Deoxyinosine 5'-phosphate + Diphosphate (R03531, EC 3.6.1.66). Catalysed by XTP/dITP diphosphohydrolase: CAFEL_08810.
  Sulfate => Adenylyl sulfate. ATP + Sulfate <=> Diphosphate + Adenylyl sulfate (R00529, EC 2.7.7.4). Catalysed by sulfate adenylyltransferase subunit 1: cysNC (CAFEL_09885); sulfate adenylyltransferase subunit 2: cysD (CAFEL_09890).
  Adenylyl sulfate => P1,P4-Bis(5'-adenosyl)tetraphosphate. Adenylyl sulfate + ATP <=> Sulfate + P1,P4-Bis(5'-adenosyl)tetraphosphate (R01618, EC 2.7.7.53). Catalysed by ATP adenylyltransferase: CAFEL_06310.

Compounds on the reference map, across all species
ATP; ADP; CO2; Ammonia; AMP; GDP; Glycine; DNA; GTP; RNA; Glyoxylate; 3'-Phosphoadenylyl sulfate; Adenosine 3',5'-bisphosphate; Sulfate; L-Glutamine; ITP; Urea; IDP; D-Ribose 5-phosphate; 5-Phospho-alpha-D-ribose 1-diphosphate; IMP; dATP; GMP; Adenine; Carbamoyl phosphate; dADP; Oxalate; Adenosine; Adenylyl sulfate; Guanine; Hypoxanthine; dGTP; HCO3-; Inosine; ADP-ribose; Deoxyguanosine; dAMP; dGDP; dGMP; Urate; Xanthine; Guanosine; Allantoate; Deoxyadenosine; 3',5'-Cyclic AMP; (S)-Ureidoglycolate; alpha-D-Ribose 1-phosphate; Xanthosine 5'-phosphate; XTP; Oxalureate; 3',5'-Cyclic GMP; Guanosine 3',5'-bis(diphosphate); P1,P4-Bis(5'-adenosyl)tetraphosphate; P1,P4-Bis(5'-guanosyl) tetraphosphate; dIDP; dITP; 3'-AMP; Oxamate; Xanthosine; (S)-Ureidoglycine; (R)(-)-Allantoin; (S)-Allantoin; 2',3'-Cyclic AMP; N-Formiminoglycine; 5-Phosphoribosylamine; Aminoimidazole ribotide; Adenosine tetraphosphate; Inosine 5'-tetraphosphate; N6-(1,2-Dicarboxyethyl)-AMP; 5'-Phosphoribosylglycinamide; 5-Amino-4-imidazolecarboxyamide; 5'-Phosphoribosyl-N-formylglycinamide; P1,P4-Bis(5'-xanthosyl) tetraphosphate; Guanosine 3'-diphosphate 5'-triphosphate; 2-(Formamido)-N1-(5'-phosphoribosyl)acetamidine; 1-(5'-Phosphoribosyl)-5-amino-4-imidazolecarboxamide; 1-(5'-Phosphoribosyl)-5-formamido-4-imidazolecarboxamide; 1-(5-Phospho-D-ribosyl)-5-amino-4-imidazolecarboxylate; 1-(5'-Phosphoribosyl)-5-amino-4-(N-succinocarboxamide)-imidazole; 5-Aminoimidazole; Deoxyinosine; Urate-3-ribonucleoside; 5-Ureido-4-imidazole carboxylate; 5-Amino-4-imidazole carboxylate; Acetyl adenylate; Guanosine 3'-phosphate; 2',3'-Cyclic GMP; Imidazolone; 2'-Deoxyinosine 5'-phosphate; P1,P3-Bis(5'-adenosyl) triphosphate; 5'-Benzoylphosphoadenosine; 5'-Butyrylphosphoinosine; 5-Hydroxyisourate; 5-Hydroxy-2-oxo-4-ureido-2,5-dihydro-1H-imidazole-5-carboxylate; 5-Carboxyamino-1-(5-phospho-D-ribosyl)imidazole; N6-Succino-2-amino-2'-deoxyadenylate; dZMP; dZDP; dZTP; 8-Hydroxyadenine; 2,8-Dihydroxyadenine

The pathway described above: Purine metabolism - Corynebacterium afermentans subsp. lipophilum
KEGG pathway cafe00230
Class: Metabolism > Nucleotide metabolism

Modules complete in this genome
  De novo purine biosynthesis, PRPP + glutamine => IMP (M00048)
  Adenine ribonucleotide biosynthesis, IMP => ADP,ATP (M00049)
  Guanine ribonucleotide biosynthesis, IMP => GDP,GTP (M00050)
  Deoxyribonucleotide biosynthesis, ADP/GDP/CDP/UDP => dATP/dGTP/dCTP/dUTP (M00053)
  PRPP biosynthesis, ribose-5P => PRPP (M00005)

Related pathways
  Pentose phosphate pathway; Arginine biosynthesis; Alanine, aspartate and glutamate metabolism; Glycine, serine and threonine metabolism; Histidine metabolism; Glyoxylate and dicarboxylate metabolism; Thiamine metabolism; Riboflavin metabolism; Folate biosynthesis
